Alpha-ribazole biosynthesis in Streptomyces alboniger

Class: Nucleoside biosynthesis. Proteins placed by automatic annotation (unreviewed entries).

Sub-pathway: alpha-ribazole from 5,6-dimethylbenzimidazole
Step 1 of 2: nicotinate-nucleotide--dimethylbenzimidazole phosphoribosyltransferase (EC 2.4.2.21). Genes: cobT (CP975_05900, A0A5J6HFB7), cobT (CP975_09565, A0A5J6HH67)
  5,6-dimethylbenzimidazole + nicotinate beta-D-ribonucleotide = alpha-ribazole 5'-phosphate + nicotinate + H(+) [RHEA:11196]
